Pathway: Biosynthesis of various plant secondary metabolites - Crateriforma spongiae
KEGG pathway cspn00999
Organism: Crateriforma spongiae (Prokaryotes > Bacteria > Planctomycetota > Crateriforma)
The steps and any description are KEGG's general ones. This genome's genes are matched to them by orthology.
Only part of this genome's gene assignments is listed here.
Class: Metabolism > Biosynthesis of other secondary metabolites

Reactions
* L-Methionine => S-Adenosyl-L-methionine. Orthophosphate + Diphosphate + S-Adenosyl-L-methionine <=> ATP + L-Methionine + H2O (R00177, EC 2.5.1.6). Catalysed by S-adenosylmethionine synthetase: metK (ACLV6H_04095).
* 3-Dehydroshikimate => 3,5-Dehydroshikimate. 3-Dehydroshikimate + NADP+ <=> 3,5-Dehydroshikimate + NADPH + H+ (R12885, EC 1.1.1.25). Catalysed by 3-dehydroquinate dehydratase / shikimate dehydrogenase: aroD (ACLV6H_21220).
